Cellular respiration > oxidative phosphorylation > ATP synthase complex > peripheral MF1 subcomplex > subunit epsilon
Elaeis guineensis, MapMan bin assignment (PLAZA 5.0)

Identifier: 2.4.6.2.6
Parent bin: Cellular respiration > oxidative phosphorylation > ATP synthase complex > peripheral MF1 subcomplex

Genes assigned to this bin (2):
- p5.00_sc00005_p0181
- p5.00_sc00020_p0052
